Protein lipoylation via exogenous pathway in Ornithorhynchus anatinus

Class: Protein modification. Proteins placed by automatic annotation (unreviewed entries).

Other members. Genes: LIPT1 (A0A6I8NHL2)
